ABC transporters - Streptomyces phytohabitans
KEGG pathway spih02010
Organism: Streptomyces phytohabitans (Prokaryotes > Bacteria > Actinomycetota > Streptomyces)
Genes are placed on KEGG's reference pathway by orthology. The organism may not use every step.
Only part of this genome's gene assignments is listed here.
Class: Environmental Information Processing > Membrane transport

Interactions and regulation (reference wiring, genes placed by orthology):
  Key: -> activation, -| inhibition, => induced expression, =| repressed expression, --- binding, -+- dissociation, ..> indirect effect, -/- lost interaction, ... state change.
  Orthophosphate is linked to the complex of pstA + pstC (relation type not given)
  Teichoic acid is linked to ABXR15_02000 [tagG] (relation type not given)
  Molybdate is linked to modA (relation type not given)
  Maltose/Maltodextrin is linked to ugpC (relation type not given)
  Betaine/Choline/L-Proline is linked to ABXR15_01325 [proX] (relation type not given)
  Betaine/Choline/L-Proline is linked to ABXR15_15745 [opuBD] (relation type not given)
  Galactose oligosaccharide/Cyclomaltodextrin/Maltodextrin is linked to ugpC (relation type not given)
  L-Valine/L-Leucine/L-Isoleucine is linked to ABXR15_22275 [livK] (relation type not given)
  Melibiose/Raffinose/Isomaltotriose is linked to the complex of ugpC + ABXR15_23965 [msmG] (relation type not given)
  Mannitol/D-Sorbitol is linked to ugpC (relation type not given)
  Sucrose/Maltose/alpha,alpha-Trehalose is linked to ugpC (relation type not given)
  N-Acetyl-D-glucosamine is linked to ngcE (relation type not given)
  Cellobiose is linked to the complex of ugpC + ABXR15_18070 [cebG] + ABXR15_18080 [cebE] (relation type not given)
  alpha-1,5-L-Arabinobiose/alpha-1,5-L-Arabinotriose/alpha-1,5-L-Arabinotetraose is linked to ugpC (relation type not given)
  Chitobiose is linked to ugpC (relation type not given)
  D-Glucose/D-Mannose is linked to ugpC (relation type not given)
  Cobalt ion is linked to the complex of cbiQ + ABXR15_02945 [cbiM]/ABXR15_16515 [cbiM] (relation type not given)
  Nickel is linked to the complex of cbiQ + ABXR15_02945 [cbiM]/ABXR15_16515 [cbiM] (relation type not given)
  D-Rhamnose is linked to the complex of ABXR15_09640 [rhaT] + ABXR15_09635 [rhaP] + rhaS (relation type not given)

Genes:
  ABXR15_22275: branched-chain amino acid ABC transporter substrate-binding protein [K01999]
  ABXR15_01325: glycine betaine ABC transporter substrate-binding protein [K02002]
  ABXR15_02945: energy-coupling factor ABC transporter permease [K02007]
  ABXR15_16515: energy-coupling factor ABC transporter permease [K02007]
  cbiQ (ABXR15_02955): cobalt/nickel transport system permease protein [K02008]
  cbiQ (ABXR15_16520): cobalt/nickel transport system permease protein [K02008]
  modA (ABXR15_11750): molybdate transport system substrate-binding protein [K02020]
  pstC (ABXR15_14970): phosphate transport system permease protein [K02037]
  pstA (ABXR15_14965): phosphate transport system permease protein [K02038]
  ABXR15_15745: ABC transporter permease [K05846]
  ABXR15_02000: ABC transporter permease [K09692]
  ftsX (ABXR15_17420): cell division transport system permease protein [K09811]
  ftsE (ABXR15_17415): cell division transport system ATP-binding protein [K09812]
  ugpC (ABXR15_15330): multiple sugar transport system ATP-binding protein [K10112; EC 7.5.2.-]
  ABXR15_23965: carbohydrate ABC transporter permease [K10119]
  ngcE (ABXR15_04220): N-acetylglucosamine transport system substrate-binding protein [K10200]
  ABXR15_18080: extracellular solute-binding protein [K10240]
  ABXR15_18070: carbohydrate ABC transporter permease [K10242]
  chvE (ABXR15_20365): putative multiple sugar transport system substrate-binding protein [K10546]
  mmsB (ABXR15_20375): putative multiple sugar transport system permease protein [K10547]
  mmsA (ABXR15_20370): putative multiple sugar transport system ATP-binding protein [K10548; EC 7.5.2.-]
  rhaS (ABXR15_09625): rhamnose transport system substrate-binding protein [K10559]
  ABXR15_09635: ABC transporter permease [K10560]
  ABXR15_09640: sugar ABC transporter ATP-binding protein [K10562; EC 7.5.2.-]
  cydD (ABXR15_12965): ATP-binding cassette, subfamily C, bacterial CydCD [K16014]
